NAD(+) biosynthesis in Temnothorax curvispinosus

Class: Cofactor biosynthesis. Proteins placed by automatic annotation (unreviewed entries).

Sub-pathway: nicotinate D-ribonucleotide from nicotinate
Step 1 of 1: nicotinate phosphoribosyltransferase (EC 6.3.4.21). Genes: LOC112468521 (A0A6J1REX4)
  5-phospho-alpha-D-ribose 1-diphosphate + nicotinate + ATP + H2O = nicotinate beta-D-ribonucleotide + ADP + phosphate + diphosphate [RHEA:36163]

Sub-pathway: deamido-NAD(+) from nicotinate D-ribonucleotide
Step 1 of 1: nicotinate-nucleotide adenylyltransferase (EC 2.7.7.18). Genes: LOC112459634 (A0A6J1QBA1)
  nicotinate beta-D-ribonucleotide + ATP + H(+) = deamido-NAD(+) + diphosphate [RHEA:22860]

Sub-pathway: NAD(+) from deamido-NAD(+) (L-Gln route)
Step 1 of 1: NAD(+) synthase (glutamine-hydrolyzing) (EC 6.3.5.1). Genes: LOC112453937 (A0A6J1PN60)
  deamido-NAD(+) + L-glutamine + ATP + H2O = L-glutamate + AMP + diphosphate + NAD(+) + H(+) [RHEA:24384]

Sub-pathway: quinolinate from L-kynurenine
Step 1 of 3: kynurenine 3-monooxygenase (EC 1.14.13.9). Genes: LOC112461747 (A0A6J1QPJ1)
  L-kynurenine + NADPH + O2 + H(+) = 3-hydroxy-L-kynurenine + NADP(+) + H2O [RHEA:20545]
